MapMan bin: Protein homeostasis > ubiquitin-proteasome system > N-degron pathways > Arg/N-degron pathway > Arg/N-recognin activities
Species: Dioscorea dumetorum
Database: MapMan bin assignment (PLAZA 5.0)
Identifier: 19.2.1.2.2
Parent bin: Protein homeostasis > ubiquitin-proteasome system > N-degron pathways > Arg/N-degron pathway
Child terms with annotated genes: Protein homeostasis > ubiquitin-proteasome system > N-degron pathways > Arg/N-degron pathway > Arg/N-recognin activities > type-I-residues E3 ubiquitin ligase (PRT6) (3); Protein homeostasis > ubiquitin-proteasome system > N-degron pathways > Arg/N-degron pathway > Arg/N-recognin activities > type-II-residues E3 ubiquitin ligase (PRT1) (2)

Protein homeostasis > ubiquitin-proteasome system > N-degron pathways > Arg/N-degron pathway > Arg/N-recognin activities > type-I-residues E3 ubiquitin ligase (PRT6) (3):
DDU059G0164, DDU256G0106, DDU010G0016

Protein homeostasis > ubiquitin-proteasome system > N-degron pathways > Arg/N-degron pathway > Arg/N-recognin activities > type-II-residues E3 ubiquitin ligase (PRT1) (2):
DDU914G0002, DDU135G0008
